L-tryptophan biosynthesis in Mycobacterium dioxanotrophicus

Class: Amino-acid biosynthesis. Proteins placed by automatic annotation (unreviewed entries).

Sub-pathway: L-tryptophan from chorismate
Step 1 of 5: anthranilate synthase (EC 4.1.3.27). Genes: trpE (BTO20_17815, A0A1Y0C4Y6)
  chorismate + L-glutamine = anthranilate + pyruvate + L-glutamate + H(+) [RHEA:21732]
Step 2 of 5: anthranilate phosphoribosyltransferase (EC 2.4.2.18). Genes: trpD (BTO20_13465, A0A1Y0C2P9)
  N-(5-phospho-beta-D-ribosyl)anthranilate + diphosphate = 5-phospho-alpha-D-ribose 1-diphosphate + anthranilate [RHEA:11768]
Step 3 of 5: phosphoribosylanthranilate isomerase (EC 5.3.1.24); 1-(5-phosphoribosyl)-5-[(5-phosphoribosylamino)methylideneamino]imidazole-4-carboxamide isomerase (EC 5.3.1.16). Genes: priA (BTO20_17880, A0A1Y0C541)
  N-(5-phospho-beta-D-ribosyl)anthranilate = 1-(2-carboxyphenylamino)-1-deoxy-D-ribulose 5-phosphate [RHEA:21540]
  1-(5-phospho-beta-D-ribosyl)-5-[(5-phospho-beta-D-ribosylamino)methylideneamino]imidazole-4-carboxamide = 5-[(5-phospho-1-deoxy-D-ribulos-1-ylimino)methylamino]-1-(5-phospho-beta-D-ribosyl)imidazole-4-carboxamide [RHEA:15469]
Step 4 of 5: indole-3-glycerol-phosphate synthase (EC 4.1.1.48). Genes: trpC (BTO20_17805, A0A1Y0C4W0)
  1-(2-carboxyphenylamino)-1-deoxy-D-ribulose 5-phosphate + H(+) = (1S,2R)-1-C-(indol-3-yl)glycerol 3-phosphate + CO2 + H2O [RHEA:23476]
Step 5 of 5: tryptophan synthase (EC 4.2.1.20). Genes: BTO20_17330 (A0A1Y0C4G8), trpB (BTO20_17800, A0A1Y0C4R0), trpA (BTO20_17795, A0A1Y0C4R1)
  (1S,2R)-1-C-(indol-3-yl)glycerol 3-phosphate + L-serine = D-glyceraldehyde 3-phosphate + L-tryptophan + H2O [RHEA:10532]
